A KEGG organism pathway
Organism: Psychromicrobium lacuslunae (Prokaryotes > Bacteria > Actinomycetota > Psychromicrobium)
Derived from the reference map by orthology, which does not show that the pathway is active here.

[Reaction sequence 1]
Step 1: alpha-D-Glucose => alpha-D-Glucose 6-phosphate. ATP + alpha-D-Glucose <=> ADP + alpha-D-Glucose 6-phosphate (R01786, EC 2.7.1.2). Catalysed by glucokinase: UM93_02760. Alternatively: Polyphosphate + alpha-D-Glucose <=> Polyphosphate + alpha-D-Glucose 6-phosphate (R02189, EC 2.7.1.63). Catalysed by polyphosphate glucokinase: UM93_02950.
Step 2: alpha-D-Glucose 6-phosphate <=> D-Fructose 6-phosphate (R13199, EC 5.3.1.9). Catalysed by glucose-6-phosphate isomerase: UM93_03935.
Step 3: D-Fructose 6-phosphate => D-Fructose 1,6-bisphosphate. ATP + D-Fructose 6-phosphate <=> ADP + D-Fructose 1,6-bisphosphate (R00756, EC 2.7.1.11). Catalysed by ATP-dependent phosphofructokinase / diphosphate-dependent phosphofructokinase: UM93_10005.
Step 4: D-Fructose 1,6-bisphosphate <=> Glycerone phosphate + D-Glyceraldehyde 3-phosphate (R01068, EC 4.1.2.13). Catalysed by fructose-bisphosphate aldolase, class II: UM93_15390, UM93_07990.
Step 5: Glycerone phosphate <=> D-Glyceraldehyde 3-phosphate. D-Glyceraldehyde 3-phosphate <=> Glycerone phosphate (R01015, EC 5.3.1.1). Catalysed by triosephosphate isomerase (TIM): UM93_03905.
Step 6: D-Glyceraldehyde 3-phosphate <=> 3-Phospho-D-glyceroyl phosphate. D-Glyceraldehyde 3-phosphate + Orthophosphate + NAD+ <=> 3-Phospho-D-glyceroyl phosphate + NADH + H+ (R01061, EC 1.2.1.12). Catalysed by glyceraldehyde 3-phosphate dehydrogenase (phosphorylating): UM93_06045, UM93_03840.
Step 7: 3-Phospho-D-glyceroyl phosphate <=> 3-Phospho-D-glycerate. ATP + 3-Phospho-D-glycerate <=> ADP + 3-Phospho-D-glyceroyl phosphate (R01512, EC 2.7.2.3). Catalysed by phosphoglycerate kinase: pgk (UM93_03845).
Step 8: 3-Phospho-D-glycerate <=> 2-Phospho-D-glycerate. 2-Phospho-D-glycerate <=> 3-Phospho-D-glycerate (R01518, EC 5.4.2.11). Catalysed by 2,3-bisphosphoglycerate-dependent phosphoglycerate mutase: UM93_15950; 2,3-bisphosphoglycerate-dependent phosphoglycerate mutase: UM93_13360.
Step 9: 2-Phospho-D-glycerate <=> Phosphoenolpyruvate. 2-Phospho-D-glycerate <=> Phosphoenolpyruvate + H2O (R00658, EC 4.2.1.11). Catalysed by enolase 1/2/3: eno (UM93_00375).
Step 10: Phosphoenolpyruvate => Pyruvate. ATP + Pyruvate <=> ADP + Phosphoenolpyruvate (R00200, EC 2.7.1.40). Catalysed by pyruvate kinase: UM93_03600.

[Reaction sequence 2]
Step 1: Oxaloacetate => Phosphoenolpyruvate. GTP + Oxaloacetate <=> GDP + Phosphoenolpyruvate + CO2 (R00431, EC 4.1.1.32). Catalysed by phosphoenolpyruvate carboxykinase (GTP): UM93_12490. Alternatively: ITP + Oxaloacetate <=> IDP + Phosphoenolpyruvate + CO2 (R00726, EC 4.1.1.32). Catalysed by phosphoenolpyruvate carboxykinase (GTP): UM93_12490.
Step 2: Phosphoenolpyruvate <=> 2-Phospho-D-glycerate. Reaction R00658 (eno), as in step 9 of reaction sequence 1.
Step 3: 2-Phospho-D-glycerate <=> 3-Phospho-D-glycerate. Reaction R01518 (UM93_15950, UM93_13360), as in step 8 of reaction sequence 1.
Step 4: 3-Phospho-D-glycerate <=> 3-Phospho-D-glyceroyl phosphate. Reaction R01512 (pgk), as in step 7 of reaction sequence 1.
Step 5: 3-Phospho-D-glyceroyl phosphate <=> D-Glyceraldehyde 3-phosphate. Reaction R01061 (UM93_06045, UM93_03840), as in step 6 of reaction sequence 1.
Step 6: D-Glyceraldehyde 3-phosphate <=> Glycerone phosphate. Reaction R01015 (UM93_03905), as in step 5 of reaction sequence 1.
Step 7: Glycerone phosphate + D-Glyceraldehyde 3-phosphate <=> D-Fructose 1,6-bisphosphate. Reaction R01068 (UM93_15390, UM93_07990), as in step 4 of reaction sequence 1.
Step 8: D-Fructose 1,6-bisphosphate => D-Fructose 6-phosphate. D-Fructose 1,6-bisphosphate + H2O <=> D-Fructose 6-phosphate + Orthophosphate (R00762, EC 3.1.3.11). Catalysed by fructose-1,6-bisphosphatase II: UM93_00525.

[Reaction sequence 3]
Step 1: Pyruvate + Thiamin diphosphate => 2-(alpha-Hydroxyethyl)thiamine diphosphate. Pyruvate + Thiamin diphosphate <=> 2-(alpha-Hydroxyethyl)thiamine diphosphate + CO2 (R00014, EC 1.2.4.1). Catalysed by pyruvate dehydrogenase E1 component: UM93_06150.
Step 2: 2-(alpha-Hydroxyethyl)thiamine diphosphate + Enzyme N6-(lipoyl)lysine <=> [Dihydrolipoyllysine-residue acetyltransferase] S-acetyldihydrolipoyllysine + Thiamin diphosphate (R03270, EC 1.2.4.1). Catalysed by pyruvate dehydrogenase E1 component: UM93_06150.
Step 3: [Dihydrolipoyllysine-residue acetyltransferase] S-acetyldihydrolipoyllysine <=> Acetyl-CoA + Enzyme N6-(dihydrolipoyl)lysine. Acetyl-CoA + Enzyme N6-(dihydrolipoyl)lysine <=> CoA + [Dihydrolipoyllysine-residue acetyltransferase] S-acetyldihydrolipoyllysine (R02569, EC 2.3.1.12). Catalysed by pyruvate dehydrogenase E2 component (dihydrolipoyllysine-residue acetyltransferase): UM93_03080.
  Alternative to steps 1-3: Pyruvate => Acetyl-CoA. Pyruvate + CoA + NAD+ <=> Acetyl-CoA + CO2 + NADH + H+ (R00209, EC 1.2.1.104). Catalysed by pyruvate dehydrogenase E1 component: UM93_06150; dihydrolipoyl dehydrogenase: UM93_03085; pyruvate dehydrogenase E2 component (dihydrolipoyllysine-residue acetyltransferase): UM93_03080.
Step 4: Enzyme N6-(dihydrolipoyl)lysine <=> Enzyme N6-(lipoyl)lysine. Enzyme N6-(dihydrolipoyl)lysine + NAD+ <=> Enzyme N6-(lipoyl)lysine + NADH + H+ (R07618, EC 1.8.1.4). Catalysed by dihydrolipoyl dehydrogenase: UM93_03085.

[Further reactions]
  alpha-D-Glucose <=> beta-D-Glucose (R01602, EC 5.1.3.3). Catalysed by aldose 1-epimerase: UM93_00440.
  beta-D-Glucose => beta-D-Glucose 6-phosphate. ATP + beta-D-Glucose <=> ADP + beta-D-Glucose 6-phosphate (R01600, EC 2.7.1.2). Catalysed by glucokinase: UM93_02760.
  beta-D-Glucose => beta-D-Glucose 6-phosphate. Polyphosphate + beta-D-Glucose <=> Polyphosphate + beta-D-Glucose 6-phosphate (R02187, EC 2.7.1.63). Catalysed by polyphosphate glucokinase: UM93_02950.
  alpha-D-Glucose 6-phosphate <=> beta-D-Glucose 6-phosphate (R02739, EC 5.3.1.9). Catalysed by glucose-6-phosphate isomerase: UM93_03935.
  alpha-D-Glucose 6-phosphate <=> beta-D-Fructose 6-phosphate (R02740, EC 5.3.1.9). Catalysed by glucose-6-phosphate isomerase: UM93_03935.
  D-Fructose 6-phosphate <=> D-Fructose 1,6-bisphosphate. Diphosphate + D-Fructose 6-phosphate <=> Orthophosphate + D-Fructose 1,6-bisphosphate (R00764, EC 2.7.1.90). Catalysed by ATP-dependent phosphofructokinase / diphosphate-dependent phosphofructokinase: UM93_10005.
  Acetate => Acetyl-CoA. ATP + Acetate + CoA <=> AMP + Diphosphate + Acetyl-CoA (R00235, EC 6.2.1.1). Catalysed by acetyl-CoA synthetase: UM93_12405, UM93_11440, UM93_11310.
  Acetaldehyde <=> Acetate. Acetaldehyde + NAD+ + H2O <=> Acetate + NADH + H+ (R00710, EC 1.2.1.3). Catalysed by aldehyde dehydrogenase (NAD+): UM93_05480.
  Acetaldehyde <=> Acetate. Acetaldehyde + NADP+ + H2O <=> Acetate + NADPH + H+ (R00711, EC 1.2.1.-). Catalysed by aldehyde dehydrogenase: UM93_00850.
  Ethanol <=> Acetaldehyde. Ethanol + NADP+ <=> Acetaldehyde + NADPH + H+ (R00746, EC 1.1.1.2). Catalysed by alcohol dehydrogenase (NADP+): UM93_07290.
  D-Glucose 1-phosphate <=> alpha-D-Glucose 6-phosphate (R00959, EC 5.4.2.2). Catalysed by phosphoglucomutase: UM93_14090.
  Salicin 6-phosphate => beta-D-Glucose 6-phosphate. Salicin 6-phosphate + H2O <=> Salicyl alcohol + beta-D-Glucose 6-phosphate (R05134, EC 3.2.1.86). Catalysed by 6-phospho-beta-glucosidase: UM93_09305.
  Arbutin 6-phosphate => beta-D-Glucose 6-phosphate. Arbutin 6-phosphate + H2O <=> Hydroquinone + beta-D-Glucose 6-phosphate (R05133, EC 3.2.1.86). Catalysed by 6-phospho-beta-glucosidase: UM93_09305.

The pathway described above: Glycolysis / Gluconeogenesis - Psychromicrobium lacuslunae
KEGG pathway ari00010
Class: Metabolism > Carbohydrate metabolism

[Modules complete in this genome]
  Glycolysis, core module involving three-carbon compounds (M00002)
  Gluconeogenesis, oxaloacetate => fructose-6P (M00003)
  Glycolysis (Embden-Meyerhof pathway), glucose => pyruvate (M00001)
  Pyruvate oxidation, pyruvate => acetyl-CoA (M00307)
